# Vancomycin resistance - Francisella marina
KEGG pathway fmi01502
Organism: Francisella marina (Prokaryotes > Bacteria > other Gammaproteobacteria > Francisella)
The steps and any description are KEGG's general ones. This genome's genes are matched to them by orthology.
Class: Human Diseases > Drug resistance: antimicrobial

Genes
F0R74_01110: phospho-N-acetylmuramoyl-pentapeptide-transferase [K01000; EC 2.7.8.13]
alr (F0R74_00005): alanine racemase [K01775; EC 5.1.1.1]
alr (F0R74_01920): alanine racemase [K01775; EC 5.1.1.1]
F0R74_09215: D-alanine--D-alanine ligase [K01921; EC 6.3.2.4]
F0R74_01030: UDP-N-acetylmuramoyl-tripeptide--D-alanyl-D-alanine ligase [K01929; EC 6.3.2.10]
murG (F0R74_04685): undecaprenyldiphospho-muramoylpentapeptide beta-N-acetylglucosaminyltransferase [K02563; EC 2.4.1.227]
F0R74_03950: D-alanyl-D-alanine carboxypeptidase family protein [K07260; EC 3.4.17.14]
